Organism: Romboutsia hominis. Proteins placed by automatic annotation (unreviewed entries).

Member: phosphatidylglycerol--prolipoprotein diacylglyceryl transferase (EC 2.5.1.145). Genes: lgt (FRIFI_2282, A0A2P2BTY0)
  L-cysteinyl-[prolipoprotein] + a 1,2-diacyl-sn-glycero-3-phospho-(1'-sn-glycerol) = an S-1,2-diacyl-sn-glyceryl-L-cysteinyl-[prolipoprotein] + sn-glycerol 1-phosphate + H(+) [RHEA:56712]

Pathway: lipoprotein biosynthesis (diacylglyceryl transfer) (protein modification) in Romboutsia hominis.
